Organism: Phascolarctobacterium succinatutens YIT 12067
Category: Metabolite Pathway / Metabolic
Propagated by homology from SMP0001901

Summary
Pseudouridine is phosphorylated by interacting with atp and a psuK resulting in the release of an ADP, a hydrogen ion and a pseudouridine 5'-phosphate. The latter compound then reacts with water through a pseudouridine 5'-phosphate glycosidase resulting in the release of a uracil and D-ribofuranose 5-phosphate

Proteins
Ribokinase

Genes in the diagram
rbsK, cobH, HMPREF9443_01550, HMPREF9443_01050

Compounds and other labels in the diagram
Adenosine diphosphate; Adenosine triphosphate; D-ribofuranose 5-phosphate 	; Hydrogen Ion; Phosphate; Pseudouridine; Pseudouridine 5'-phosphate; Uracil; Uridine 5'-monophosphate; Water

Pathway: Purine Degradation (SMP0457403)